Fructose and mannose metabolism in Paraburkholderia fungorum
Subsystem of Paraburkholderia_fungorum_MAG_01__testmultiplegenomes_RAST_fbamodel_SEED_model (TheMEMOLab/SalmonMicrobialGenomeAtlas_SMGA), a genome-scale metabolic model of Paraburkholderia fungorum. It holds 6 reactions and 5 genes.
The model file names no subsystems; reactions are grouped by the subsystem or pathway that their identifiers have in BiGG, VMH, KEGG or MetaCyc, so a group may be only a fragment of its pathway.

1. D-Fructose 1-phosphate D-glyceraldehyde-3-phosphate-lyase (rxn01870_c0), EC 4.1.2.13
   D-fructose-1-phosphate ⇌ Glycerone-phosphate + D-Glyceraldehyde  (cytosol_0)
   Genes: Paraburkholderia_fungorum_MAG_01__testmultiplegenomes.RAST.CDS.2180

2. GTP:alpha-D-mannose-1-phosphate guanylyltransferase (rxn00641_c0), EC 2.7.7.13
   GTP + D-Mannose1-phosphate → PPi + GDP-mannose  (cytosol_0)
   Genes: Paraburkholderia_fungorum_MAG_01__testmultiplegenomes.RAST.CDS.2245

3. GDP mannose 4 6 hydro lyase GDP 4 dehydro 6 deoxy D mannose forming (rxn00642_c0), EC 4.2.1.47
   GDP-mannose → H2O + GDP-4-dehydro-D-rhamnose  (cytosol_0)
   Genes: Paraburkholderia_fungorum_MAG_01__testmultiplegenomes.RAST.CDS.2249

4. GDP-L-fucose:NADP+ 4-oxidoreductase (3,5-epimerizing) (rxn03962_c0), EC 1.1.1.271
   NADP + GDP-L-fucose ⇌ NADPH + H+ + GDP-4-dehydro-D-rhamnose  (cytosol_0)
   Genes: Paraburkholderia_fungorum_MAG_01__testmultiplegenomes.RAST.CDS.2250

5. D mannose aldose ketose isomerase (rxn00636_c0), EC 5.3.1.7
   D-Mannose ⇌ D-Fructose  (cytosol_0)
   Genes: Paraburkholderia_fungorum_MAG_01__testmultiplegenomes.RAST.CDS.28

6. GDP:D-mannose-1-phosphate guanylyltransferase (rxn00640_c0), EC 2.7.7.22
   GDP + D-Mannose1-phosphate → Phosphate + GDP-mannose  (cytosol_0)
   Genes: Paraburkholderia_fungorum_MAG_01__testmultiplegenomes.RAST.CDS.2245